Peptidoglycan biosynthesis in Blautia segnis

Class: Cell wall biogenesis. Proteins placed by automatic annotation (unreviewed entries).

Member: D-alanine--D-alanine ligase (EC 6.3.2.4). Genes: ddl (H8S54_05190, A0A8I0AD65)
  2 D-alanine + ATP = D-alanyl-D-alanine + ADP + phosphate + H(+) [RHEA:11224]
Member: UDP-N-acetylmuramate dehydrogenase (EC 1.3.1.98). Genes: murB (H8S54_04620, A0A8I0ACY8)
  UDP-N-acetyl-alpha-D-muramate + NADP(+) = UDP-N-acetyl-3-O-(1-carboxyvinyl)-alpha-D-glucosamine + NADPH + H(+) [RHEA:12248]
Member: glutamate racemase (EC 5.1.1.3). Genes: murI (H8S54_03250, A0A8I0DPX5)
  L-glutamate = D-glutamate [RHEA:12813]
Member: UDP-N-acetylmuramoyl-L-alanine--D-glutamate ligase (EC 6.3.2.9). Genes: murD (H8S54_00920, A0A8I0DQE4)
  UDP-N-acetyl-alpha-D-muramoyl-L-alanine + D-glutamate + ATP = UDP-N-acetyl-alpha-D-muramoyl-L-alanyl-D-glutamate + ADP + phosphate + H(+) [RHEA:16429]
Member: UDP-N-acetylglucosamine 1-carboxyvinyltransferase (EC 2.5.1.7). Genes: murA (H8S54_00930, A0A8I0A883), murA (H8S54_03995, A0A8I0AH71)
  phosphoenolpyruvate + UDP-N-acetyl-alpha-D-glucosamine = UDP-N-acetyl-3-O-(1-carboxyvinyl)-alpha-D-glucosamine + phosphate [RHEA:18681]
Member: UDP-N-acetylmuramate--L-alanine ligase (EC 6.3.2.8). Genes: murC (H8S54_07955, A0A8I0A9I6)
  UDP-N-acetyl-alpha-D-muramate + L-alanine + ATP = UDP-N-acetyl-alpha-D-muramoyl-L-alanine + ADP + phosphate + H(+) [RHEA:23372]
Member: UDP-N-acetylmuramoyl-L-alanyl-D-glutamate--2,6-diaminopimelate ligase (EC 6.3.2.13). Genes: murE (H8S54_00820, A0A8I0AG09)
  UDP-N-acetyl-alpha-D-muramoyl-L-alanyl-D-glutamate + meso-2,6-diaminopimelate + ATP = UDP-N-acetyl-alpha-D-muramoyl-L-alanyl-gamma-D-glutamyl-meso-2,6-diaminopimelate + ADP + phosphate + H(+) [RHEA:23676]
Member: peptidoglycan glycosyltransferase (EC 2.4.99.28). Genes: H8S54_05040 (A0A8I0AI25)
  [GlcNAc-(1->4)-Mur2Ac(oyl-L-Ala-gamma-D-Glu-L-Lys-D-Ala-D-Ala)](n)-di-trans,octa-cis-undecaprenyl diphosphate + beta-D-GlcNAc-(1->4)-Mur2Ac(oyl-L-Ala-gamma-D-Glu-L-Lys-D-Ala-D-Ala)-di-trans,octa-cis-undecaprenyl diphosphate = [GlcNAc-(1->4)-Mur2Ac(oyl-L-Ala-gamma-D-Glu-L-Lys-D-Ala-D-Ala)](n+1)-di-trans,octa-cis-undecaprenyl diphosphate + di-trans,octa-cis-undecaprenyl diphosphate + H(+) [RHEA:23708]
Member: UDP-N-acetylmuramoyl-tripeptide--D-alanyl-D-alanine ligase (EC 6.3.2.10). Genes: murF (H8S54_05195, A0A8I0ACG4)
  D-alanyl-D-alanine + UDP-N-acetyl-alpha-D-muramoyl-L-alanyl-gamma-D-glutamyl-meso-2,6-diaminopimelate + ATP = UDP-N-acetyl-alpha-D-muramoyl-L-alanyl-gamma-D-glutamyl-meso-2,6-diaminopimeloyl-D-alanyl-D-alanine + ADP + phosphate + H(+) [RHEA:28374]
Member: phospho-N-acetylmuramoyl-pentapeptide-transferase (EC 2.7.8.13). Genes: mraY (H8S54_00915, A0A8I0DQM5)
  UDP-N-acetyl-alpha-D-muramoyl-L-alanyl-gamma-D-glutamyl-meso-2,6-diaminopimeloyl-D-alanyl-D-alanine + di-trans,octa-cis-undecaprenyl phosphate = di-trans,octa-cis-undecaprenyl diphospho-N-acetyl-alpha-D-muramoyl-L-alanyl-D-glutamyl-meso-2,6-diaminopimeloyl-D-alanyl-D-alanine + UMP [RHEA:28386]
Member: undecaprenyldiphospho-muramoylpentapeptide beta-N-acetylglucosaminyltransferase (EC 2.4.1.227). Genes: murG (H8S54_07875, A0A8I0DRN5)
  di-trans,octa-cis-undecaprenyl diphospho-N-acetyl-alpha-D-muramoyl-L-alanyl-D-glutamyl-meso-2,6-diaminopimeloyl-D-alanyl-D-alanine + UDP-N-acetyl-alpha-D-glucosamine = di-trans,octa-cis-undecaprenyl diphospho-[N-acetyl-alpha-D-glucosaminyl-(1->4)]-N-acetyl-alpha-D-muramoyl-L-alanyl-D-glutamyl-meso-2,6-diaminopimeloyl-D-alanyl-D-alanine + UDP + H(+) [RHEA:31227]
Member: lipid II isoglutaminyl synthase (glutamine-hydrolyzing) (EC 6.3.5.13); glutaminase (EC 3.5.1.2). Genes: gatD (H8S54_04810, A0A8I0DQ63)
  beta-D-GlcNAc-(1->4)-Mur2Ac(oyl-L-Ala-gamma-D-Glu-L-Lys-D-Ala-D-Ala)-di-trans,octa-cis-undecaprenyl diphosphate + L-glutamine + ATP + H2O = beta-D-GlcNAc-(1->4)-Mur2Ac(oyl-L-Ala-D-isoglutaminyl-L-Lys-D-Ala-D-Ala)-di-trans,octa-cis-undecaprenyl diphosphate + L-glutamate + ADP + phosphate + H(+) [RHEA:57928]
  L-glutamine + H2O = L-glutamate + NH4(+) [RHEA:15889]
Member: lipid II isoglutaminyl synthase (glutamine-hydrolyzing) (EC 6.3.5.13). Genes: murT (H8S54_04805, A0A8I0DNE6)
  beta-D-GlcNAc-(1->4)-Mur2Ac(oyl-L-Ala-gamma-D-Glu-L-Lys-D-Ala-D-Ala)-di-trans,octa-cis-undecaprenyl diphosphate + L-glutamine + ATP + H2O = beta-D-GlcNAc-(1->4)-Mur2Ac(oyl-L-Ala-D-isoglutaminyl-L-Lys-D-Ala-D-Ala)-di-trans,octa-cis-undecaprenyl diphosphate + L-glutamate + ADP + phosphate + H(+) [RHEA:57928]
  beta-D-GlcNAc-(1->4)-Mur2Ac(oyl-L-Ala-gamma-D-O-P-Glu-L-Lys-D-Ala-D-Ala)-di-trans,octa-cis-undecaprenyl diphosphate + NH4(+) = beta-D-GlcNAc-(1->4)-Mur2Ac(oyl-L-Ala-D-isoglutaminyl-L-Lys-D-Ala-D-Ala)-di-trans,octa-cis-undecaprenyl diphosphate + phosphate + H(+) [RHEA:57932]
  beta-D-GlcNAc-(1->4)-Mur2Ac(oyl-L-Ala-gamma-D-Glu-L-Lys-D-Ala-D-Ala)-di-trans,octa-cis-undecaprenyl diphosphate + ATP = beta-D-GlcNAc-(1->4)-Mur2Ac(oyl-L-Ala-gamma-D-O-P-Glu-L-Lys-D-Ala-D-Ala)-di-trans,octa-cis-undecaprenyl diphosphate + ADP [RHEA:59488]
Other members. Genes: H8S54_05185 (A0A8I0AB04), H8S54_06525 (A0A8I0ACZ3), H8S54_08700 (A0A8I0AIY7), H8S54_14810 (A0A8I0ALB6), H8S54_06560 (A0A8I0DQH7), H8S54_17810 (A0A8I0DSU2)
